L-threonine degradation via oxydo-reductase pathway in Cyclonatronum proteinivorum

Class: Amino-acid degradation. Proteins placed by automatic annotation (unreviewed entries).

Sub-pathway: glycine from L-threonine
Step 2 of 2: glycine C-acetyltransferase (EC 2.3.1.29). Genes: kbl (CYPRO_1731, A0A345UKH9)
  glycine + acetyl-CoA = (2S)-2-amino-3-oxobutanoate + CoA [RHEA:20736]
